Organism: Tissierella creatinophila DSM 6911. Proteins placed by automatic annotation (unreviewed entries).

Sub-pathway: L-glutamate 5-semialdehyde from L-glutamate
Step 1 of 2: glutamate 5-kinase (EC 2.7.2.11). Genes: proB (TICRE_17970, A0A1U7M4V8)
  L-glutamate + ATP = L-glutamyl 5-phosphate + ADP [RHEA:14877]
Step 2 of 2: glutamate-5-semialdehyde dehydrogenase (EC 1.2.1.41). Genes: proA (TICRE_17980, A0A1U7M4T5)
  L-glutamate 5-semialdehyde + phosphate + NADP(+) = L-glutamyl 5-phosphate + NADPH + H(+) [RHEA:19541]

Sub-pathway: L-proline from L-glutamate 5-semialdehyde
Step 1 of 1: pyrroline-5-carboxylate reductase (EC 1.5.1.2). Genes: proC (TICRE_07960, A0A1U7M770)
  L-proline + NADP(+) = (S)-1-pyrroline-5-carboxylate + NADPH + 2 H(+) [RHEA:14109]
  L-proline + NAD(+) = (S)-1-pyrroline-5-carboxylate + NADH + 2 H(+) [RHEA:14105]

Pathway: L-proline biosynthesis (amino-acid biosynthesis) in Tissierella creatinophila DSM 6911.
